Protein modification > glycosylation > N-linked glycosylation > dolichol-phosphate-linked oligosaccharide precursor assembly > flippase (RFT1)
Prasinoderma coloniale, MapMan bin assignment (PLAZA 5.0)

Identifier: 18.1.1.4.12
Parent bin: Protein modification > glycosylation > N-linked glycosylation > dolichol-phosphate-linked oligosaccharide precursor assembly

Genes assigned to this bin (1):
- PRCOL_00001376
